UDP-N-acetyl-alpha-D-glucosamine biosynthesis in Gracilariopsis chorda

Class: Nucleotide-sugar biosynthesis. Proteins placed by automatic annotation (unreviewed entries).

Sub-pathway: N-acetyl-alpha-D-glucosamine 1-phosphate from alpha-D-glucosamine 6-phosphate (route I)
Step 1 of 2: glucosamine-phosphate N-acetyltransferase (EC 2.3.1.4). Genes: BWQ96_05666 (A0A2V3IR67)
  D-glucosamine 6-phosphate + acetyl-CoA = N-acetyl-D-glucosamine 6-phosphate + CoA + H(+) [RHEA:10292]

Not placed at a step:
Other members. Genes: BWQ96_09776 (A0A2V3IEI1)
